Removal of superoxide radicals

Organism: Quercus lobata
Source: Plant Reactome R-QLO-1119403

Inferred computationally, by protein orthology, from the curated rice pathway; names of forms and residue numbers follow that pathway's proteins.

Parent pathway: Reactive oxygen species (ROS) homeostasis

Steps, following the curated links (steps without a link are placed after those that make their inputs):

Step 1. Superoxide dismutase cytosol
Equation: H+ + O2.- -> O2 + H2O2
Location: cytosol
Catalyst: Homologues of copper/zinc superoxide dismutase, superoxide dismutase copper chaperone activity
Where:
  O2.- = superoxide
  Homologues of copper/zinc superoxide dismutase = any of LOC115981494
Follows, from another pathway: RBOHs generate superoxide from oxygen in plasma membrane (in Generation of superoxide radicals)
Next: step 2

Step 2. Catalase cytosol
Equation: 2 H2O2 -> H2O + O2
Location: cytosol
Catalyst: catalase cytosol
Where:
  catalase cytosol = any of LOC115988749, APX3

Step 3. Superoxide dismutase mt
Equation: H+ + O2.- -> O2 + H2O2
Location: mitochondrial matrix
Catalyst: LOC115989668 [mitochondrion]
Follows, from another pathway: RBOHs generate superoxide from oxygen during respiration in the mitochondria (in Generation of superoxide radicals)

Step 4. Superoxide dismutase plastid
Equation: 2 H+ [plastid stroma] + O2.- [plastid stroma] -> H2O2 [plastid stroma] + O2 [plastid]
Catalyst: SOD/SODCC [plastid], superoxide dismutase activity (EC 1.15.1.1)
Where:
  SOD/SODCC = any of CSD2, LOC115958977
Follows, from another pathway: RBOH generate superoxide from oxygen in plastid (in Generation of superoxide radicals)
Leads on, in another pathway, to: Removal of superoxide radicals

Step 5. peroxidase (oxidase) activity in extracellular matrix
Equation: H2O2 + 2 phenolic donor -> 2 phenoxyl radical of a phenolic donor + 2 H2O
Location: extracellular region
Catalyst: Homologues of OsPRX95, peroxidase activity (EC 1.11.1.7)
Where:
  phenoxyl radical of a phenolic donor = phenolic radical donor
  Homologues of OsPRX95 = any of OsPRX95 (LOC115993050), OsPRX95 (LOC115993006)
Follows, from another pathway: peroxidase (ROS generating) activity in extracellular matrix (in Generation of superoxide radicals)

Genes (8): APX3, CSD2, LOC115958977, LOC115981494, LOC115988749, LOC115989668, LOC115993006, LOC115993050